Organism: Chryseobacterium rhizoplanae. Proteins placed by automatic annotation (unreviewed entries).

Sub-pathway: (S)-3-hydroxy-3-methylglutaryl-CoA from (R)-mevalonate
Step 1 of 1: hydroxymethylglutaryl-CoA reductase (EC 1.1.1.88). Genes: SAMN06265171_103364 (A0A521CSX9)
  (R)-mevalonate + 2 NAD(+) + CoA = (3S)-3-hydroxy-3-methylglutaryl-CoA + 2 NADH + 2 H(+) [RHEA:14833]

Pathway: (R)-mevalonate degradation (metabolic intermediate metabolism) in Chryseobacterium rhizoplanae.
